Pyridoxal 5'-phosphate salvage in Tolumonas auensis DSM 9187

Class: Cofactor metabolism. Proteins placed by automatic annotation (unreviewed entries).

Sub-pathway: pyridoxal 5'-phosphate from pyridoxine 5'-phosphate
Step 1 of 1: pyridoxal 5'-phosphate synthase (EC 1.4.3.5). Genes: pdxH (Tola_0601, C4LAM6)
  pyridoxine 5'-phosphate + O2 = pyridoxal 5'-phosphate + H2O2 [RHEA:15149]
  pyridoxamine 5'-phosphate + O2 + H2O = pyridoxal 5'-phosphate + H2O2 + NH4(+) [RHEA:15817]
